Target: Ceacam15
Organism: Rattus norvegicus (translated from human by orthology)
Identifier: D4ADA7

Regulation collected from pathway and interaction resources:
- Foxp3 regulates transcription of Ceacam15 [HTRIdb; PMID 20554955]